AGORA2 Cellulosimicrobium cellulans J36: Fatty acid synthesis
Organism: Cellulosimicrobium cellulans J36
127 reactions and 19 genes.

reaction | equation | compartment | EC | gene rule | PMID
3OAS121: 3-oxoacyl-[acyl-carrier-protein] synthase (n-C12:1) | cis-dec-3-enoyl-[acyl-carrier protein] (n-C10:1) + H+ + Malonyl-[acyl-carrier protein] => 3-oxo-cis-dodec-5-enoyl-[acyl-carrier protein] + acyl carrier protein + CO2 | cytosol | 2.3.1.41 | - | -
3OAS141: 3-oxoacyl-[acyl-carrier-protein] synthase (n-C14:1) | cis-dodec-5-enoyl-[acyl-carrier protein] (n-C12:1) + H+ + Malonyl-[acyl-carrier protein] => 3-oxo-cis-myristol-7-eoyl-[acyl-carrier protein] + acyl carrier protein + CO2 | cytosol | 2.3.1.41 | - | -
3OAS161: 3-oxoacyl-[acyl-carrier-protein] synthase (n-C16:1) | H+ + Malonyl-[acyl-carrier protein] + cis-tetradec-7-enoyl-[acyl-carrier protein] (n-C14:1) => 3-oxo-cis-palm-9-eoyl-[acyl-carrier protein] + acyl carrier protein + CO2 | cytosol | 2.3.1.41 | - | -
3OAS181: 3-oxoacyl-[acyl-carrier-protein] synthase (n-C18:1) | H+ + cis-hexadec-9-enoyl-[acyl-carrier protein] (n-C16:1) + Malonyl-[acyl-carrier protein] => 3-oxo-cis-vacc-11-enoyl-[acyl-carrier protein] + acyl carrier protein + CO2 | cytosol | 2.3.1.41 | - | -
3OAS2M3: 2-methylpropionyl-ACPmalonyl-[acyl-carrier-protein] C-acyltransferase (decarboxylating) | 2-methylpropionyl-ACP,isobutyryl-ACP + H+ + Malonyl-[acyl-carrier protein] => 4-methyl-3-oxo-pentanoyl-ACP + acyl carrier protein + CO2 | cytosol | 2.3.1.41 | g.216424.CDS.3021 and (g.216424.CDS.2460 or g.216424.CDS.3247 or g.216424.CDS.3137 or g.216424.CDS.3117) | -
3OAR4M5: 4-methyl-3-oxo-pentanoyl-ACPNADP+ oxidoreductase | 4-methyl-3-oxo-pentanoyl-ACP + H+ + NADPH <=> 4-methyl-3-hydroxy-pentanoyl-ACP + NADP+ | cytosol | 1.1.1.100 | g.216424.CDS.1499 or g.216424.CDS.1143 or g.216424.CDS.1110 or g.216424.CDS.584 or g.216424.CDS.878 or g.216424.CDS.1726 | -
3OAS3M4: 3-methylbutanoyl-ACPmalonyl-[acyl-carrier-protein] C-acyltransferase (decarboxylating) | 3-methylbutanoyl-ACP,isovaleryl-ACP + H+ + Malonyl-[acyl-carrier protein] => 5-methyl-3-oxo-hexanoyl-ACP + acyl carrier protein + CO2 | cytosol | 2.3.1.41 | (g.216424.CDS.2460 or g.216424.CDS.3137 or g.216424.CDS.3117 or g.216424.CDS.3247) and g.216424.CDS.3021 | -
3OAR5M6: 5-methyl-3-oxo-hexanoyl-ACPNADP+ oxidoreductase | 5-methyl-3-oxo-hexanoyl-ACP + H+ + NADPH <=> 5-methyl-3-hydroxy-hexanoyl-ACP + NADP+ | cytosol | 1.1.1.100 | g.216424.CDS.1726 or g.216424.CDS.878 or g.216424.CDS.1499 or g.216424.CDS.584 or g.216424.CDS.1143 or g.216424.CDS.1110 | -
3HAD5M6: 5-methyl-3-hydroxy-hexanoyl-ACP hydro-lyase | 5-methyl-3-hydroxy-hexanoyl-ACP => 5-methyl-trans-hex-2-enoyl-ACP + H2O | cytosol | 4.2.1.59 | - | -
EAR5M6x: 5-methyl-trans-hex-2-enoyl-ACPNAD+ oxidoreductase (A-specific) | 5-methyl-trans-hex-2-enoyl-ACP + H+ + NADH => 5-methyl-hexanoyl-ACP + NAD+ | cytosol | 1.3.1.9 | g.216424.CDS.1240 | -
3OAS5M6: 5-methyl-hexanoyl-ACPmalonyl-[acyl-carrier-protein] C-acyltransferase (decarboxylating) | 5-methyl-hexanoyl-ACP + H+ + Malonyl-[acyl-carrier protein] => 7-methyl-3-oxo-octanoyl-ACP + acyl carrier protein + CO2 | cytosol | 2.3.1.41 | g.216424.CDS.3021 and (g.216424.CDS.2460 or g.216424.CDS.3137 or g.216424.CDS.3117 or g.216424.CDS.3247) | -
3OAR7M8: 7-methyl-3-oxo-octanoyl-ACPNADP+ oxidoreductase | 7-methyl-3-oxo-octanoyl-ACP + H+ + NADPH <=> 7-methyl-3-hydroxy-octanoyl-ACP + NADP+ | cytosol | 1.1.1.100 | g.216424.CDS.1499 or g.216424.CDS.1143 or g.216424.CDS.584 or g.216424.CDS.1110 or g.216424.CDS.878 or g.216424.CDS.1726 | -
3HAD7M8: 7-methyl-3-hydroxy-octanoyl-ACP hydro-lyase | 7-methyl-3-hydroxy-octanoyl-ACP => 7-methyl-trans-oct-2-enoyl-ACP + H2O | cytosol | 4.2.1.59 | - | -
EAR7M8x: 7-methyl-trans-oct-2-enoyl-ACPNAD+ oxidoreductase (A-specific) | 7-methyl-trans-oct-2-enoyl-ACP + H+ + NADH => 7-methyl-octanoyl-ACP + NAD+ | cytosol | 1.3.1.9 | g.216424.CDS.1240 | -
3OAS7M8: 7-methyl-octanoyl-ACPmalonyl-[acyl-carrier-protein] C-acyltransferase (decarboxylating) | 7-methyl-octanoyl-ACP + H+ + Malonyl-[acyl-carrier protein] => 9-methyl-3-oxo-decanoyl-ACP + acyl carrier protein + CO2 | cytosol | 2.3.1.41 | g.216424.CDS.3021 and (g.216424.CDS.3137 or g.216424.CDS.3117 or g.216424.CDS.3247 or g.216424.CDS.2460) | -
3OAR9M10: 9-methyl-3-oxo-decanoyl-ACPNADP+ oxidoreductase | 9-methyl-3-oxo-decanoyl-ACP + H+ + NADPH <=> 9-methyl-3-hydroxy-decanoyl-ACP + NADP+ | cytosol | 1.1.1.100 | g.216424.CDS.1726 or g.216424.CDS.878 or g.216424.CDS.1499 or g.216424.CDS.1110 or g.216424.CDS.1143 or g.216424.CDS.584 | -
3HAD9M10: 9-methyl-3-hydroxy-decanoyl-ACP hydro-lyase | 9-methyl-3-hydroxy-decanoyl-ACP => 9-methyl-trans-dec-2-enoyl-ACP + H2O | cytosol | 4.2.1.59 | - | -
EAR9M10x: 9-methyl-trans-dec-2-enoyl-ACPNAD+ oxidoreductase (A-specific) | 9-methyl-trans-dec-2-enoyl-ACP + H+ + NADH => 9-methyl-decanoyl-ACP + NAD+ | cytosol | 1.3.1.9 | g.216424.CDS.1240 | -
3OAS9M10: 9-methyl-decanoyl-ACPmalonyl-[acyl-carrier-protein] C-acyltransferase (decarboxylating) | 9-methyl-decanoyl-ACP + H+ + Malonyl-[acyl-carrier protein] => 11-methyl-3-oxo-dodecanoyl-ACP + acyl carrier protein + CO2 | cytosol | 2.3.1.41 | (g.216424.CDS.3117 or g.216424.CDS.3137 or g.216424.CDS.3247 or g.216424.CDS.2460) and g.216424.CDS.3021 | -
3OAR11M12: 11-methyl-3-oxo-dodecanoyl-ACPNADP+ oxidoreductase | 11-methyl-3-oxo-dodecanoyl-ACP + H+ + NADPH <=> 11-methyl-3-hydroxy-dodecanoyl-ACP + NADP+ | cytosol | 1.1.1.100 | g.216424.CDS.1499 or g.216424.CDS.1143 or g.216424.CDS.1110 or g.216424.CDS.584 or g.216424.CDS.878 or g.216424.CDS.1726 | -
3HAD11M12: 11-methyl-3-hydroxy-dodecanoyl-ACP hydro-lyase | 11-methyl-3-hydroxy-dodecanoyl-ACP => 11-methyl-trans-dodec-2-enoyl-ACP + H2O | cytosol | 4.2.1.59 | - | -
EAR11M12x: 11-methyl-trans-dodec-2-enoyl-ACPNAD+ oxidoreductase (A-specific) | 11-methyl-trans-dodec-2-enoyl-ACP + H+ + NADH => 11-methyl-dodecanoyl-ACP + NAD+ | cytosol | 1.3.1.9 | g.216424.CDS.1240 | -
3OAS11M12: 11-methyl-dodecanoyl-ACPmalonyl-[acyl-carrier-protein] C-acyltransferase (decarboxylating) | 11-methyl-dodecanoyl-ACP + H+ + Malonyl-[acyl-carrier protein] => 13-methyl-3-oxo-tetra-decanoyl-ACP + acyl carrier protein + CO2 | cytosol | 2.3.1.41 | g.216424.CDS.3021 and (g.216424.CDS.3137 or g.216424.CDS.3117 or g.216424.CDS.3247 or g.216424.CDS.2460) | -
3OAR13M14: 13-methyl-3-oxo-tetra-decanoyl-ACPNADP+ oxidoreductase | 13-methyl-3-oxo-tetra-decanoyl-ACP + H+ + NADPH <=> 13-methyl-3-hydroxy-tetra-decanoyl-ACP + NADP+ | cytosol | 1.1.1.100 | g.216424.CDS.1726 or g.216424.CDS.878 or g.216424.CDS.1499 or g.216424.CDS.1143 or g.216424.CDS.1110 or g.216424.CDS.584 | -
3HAD13M14: 13-methyl-3-hydroxy-tetra-decanoyl-ACP hydro-lyase | 13-methyl-3-hydroxy-tetra-decanoyl-ACP => 13-methyl-trans-tetra-dec-2-enoyl-ACP + H2O | cytosol | 4.2.1.59 | - | -
EAR13M14x: 13-methyl-trans-tetra-dec-2-enoyl-ACPNAD+ oxidoreductase (A-specific) | 13-methyl-trans-tetra-dec-2-enoyl-ACP + H+ + NADH => 13-methyl-tetra-decanoyl-ACP + NAD+ | cytosol | 1.3.1.9 | g.216424.CDS.1240 | -
3OAS13M14: 13-methyl-tetra-decanoyl-ACPmalonyl-[acyl-carrier-protein] C-acyltransferase (decarboxylating) | 13-methyl-tetra-decanoyl-ACP + H+ + Malonyl-[acyl-carrier protein] => 15-methyl-3-oxo-hexa-decanoyl-ACP + acyl carrier protein + CO2 | cytosol | 2.3.1.41 | (g.216424.CDS.2460 or g.216424.CDS.3137 or g.216424.CDS.3117 or g.216424.CDS.3247) and g.216424.CDS.3021 | -
3OAR15M16: 15-methyl-3-oxo-hexa-decanoyl-ACPNADP+ oxidoreductase | 15-methyl-3-oxo-hexa-decanoyl-ACP + H+ + NADPH <=> 15-methyl-3-hydroxy-hexa-decanoyl-ACP + NADP+ | cytosol | 1.1.1.100 | g.216424.CDS.878 or g.216424.CDS.1499 or g.216424.CDS.1143 or g.216424.CDS.584 or g.216424.CDS.1110 or g.216424.CDS.1726 | -
3HAD15M16: 15-methyl-3-hydroxy-hexa-decanoyl-ACP hydro-lyase | 15-methyl-3-hydroxy-hexa-decanoyl-ACP => 15-methyl-trans-hexa-dec-2-enoyl-ACP + H2O | cytosol | 4.2.1.59 | - | -
EAR15M16x: 15-methyl-trans-hexa-dec-2-enoyl-ACPNAD+ oxidoreductase (A-specific) | 15-methyl-trans-hexa-dec-2-enoyl-ACP + H+ + NADH => 15-methyl-hexa-decanoyl-ACP + NAD+ | cytosol | 1.3.1.9 | g.216424.CDS.1240 | -
3OAS4M3O6: 4-methyl-3-oxo-hexanoyl-ACPmalonyl-[acyl-carrier-protein] C-acyltransferase (decarboxylating) | 2-methylbutanoyl-ACP,2-methylbutyryl-ACP + H+ + Malonyl-[acyl-carrier protein] => 4-methyl-3-oxo-hexanoyl-ACP + acyl carrier protein + CO2 | cytosol | 2.3.1.41 | g.216424.CDS.3021 and (g.216424.CDS.3137 or g.216424.CDS.3247 or g.216424.CDS.3117 or g.216424.CDS.2460) | -
3OAR4M6: 4-methyl-3-oxo-hexanoyl-ACPNADP+ oxidoreductase | 4-methyl-3-oxo-hexanoyl-ACP + H+ + NADPH <=> 4-methyl-3-hydroxy-hexanoyl-ACP + NADP+ | cytosol | 1.1.1.100 | g.216424.CDS.878 or g.216424.CDS.1143 or g.216424.CDS.1110 or g.216424.CDS.584 or g.216424.CDS.1499 or g.216424.CDS.1726 | -
3HAD4M6: 4-methyl-3-hydroxy-hexanoyl-ACP hydro-lyase | 4-methyl-3-hydroxy-hexanoyl-ACP => 4-methyl-trans-hex-2-enoyl-ACP + H2O | cytosol | 4.2.1.59 | - | -
EAR4M6x: 4-methyl-trans-hex-2-enoyl-ACPNAD+ oxidoreductase (A-specific) | 4-methyl-trans-hex-2-enoyl-ACP + H+ + NADH => 4-methyl-hexanoyl-ACP + NAD+ | cytosol | 1.3.1.9 | g.216424.CDS.1240 | -
3OAS4M6: 4-methyl-hexanoyl-ACPmalonyl-[acyl-carrier-protein] C-acyltransferase (decarboxylating) | 4-methyl-hexanoyl-ACP + H+ + Malonyl-[acyl-carrier protein] => 6-methyl-3-oxo-octanoyl-ACP + acyl carrier protein + CO2 | cytosol | 2.3.1.41 | g.216424.CDS.3021 and (g.216424.CDS.2460 or g.216424.CDS.3137 or g.216424.CDS.3117 or g.216424.CDS.3247) | -
3OAR6M8: 6-methyl-3-oxo-octanoyl-ACPNADP+ oxidoreductase | 6-methyl-3-oxo-octanoyl-ACP + H+ + NADPH <=> 6-methyl-3-hydroxy-octanoyl-ACP + NADP+ | cytosol | 1.1.1.100 | g.216424.CDS.1726 or g.216424.CDS.878 or g.216424.CDS.1499 or g.216424.CDS.1143 or g.216424.CDS.1110 or g.216424.CDS.584 | -
3HAD6M8: 6-methyl-3-hydroxy-octanoyl-ACP hydro-lyase | 6-methyl-3-hydroxy-octanoyl-ACP => 6-methyl-trans-oct-2-enoyl-ACP + H2O | cytosol | 4.2.1.59 | - | -
EAR6M8x: 6-methyl-trans-oct-2-enoyl-ACPNAD+ oxidoreductase (A-specific) | 6-methyl-trans-oct-2-enoyl-ACP + H+ + NADH => 6-methyl-octanoyl-ACP + NAD+ | cytosol | 1.3.1.9 | g.216424.CDS.1240 | -
3OAS6M8: 6-methyl-octanoyl-ACPmalonyl-[acyl-carrier-protein] C-acyltransferase (decarboxylating) | 6-methyl-octanoyl-ACP + H+ + Malonyl-[acyl-carrier protein] => 8-methyl-3-oxo-decanoyl-ACP + acyl carrier protein + CO2 | cytosol | 2.3.1.41 | (g.216424.CDS.3137 or g.216424.CDS.3117 or g.216424.CDS.3247 or g.216424.CDS.2460) and g.216424.CDS.3021 | -
3OAR8M10: 8-methyl-3-oxo-decanoyl-ACPNADP+ oxidoreductase | 8-methyl-3-oxo-decanoyl-ACP + H+ + NADPH <=> 8-methyl-3-hydroxy-decanoyl-ACP + NADP+ | cytosol | 1.1.1.100 | g.216424.CDS.878 or g.216424.CDS.1499 or g.216424.CDS.1143 or g.216424.CDS.1110 or g.216424.CDS.584 or g.216424.CDS.1726 | -
3HAD8M10: 8-methyl-3-hydroxy-decanoyl-ACP hydro-lyase | 8-methyl-3-hydroxy-decanoyl-ACP => 8-methyl-trans-dec-2-enoyl-ACP + H2O | cytosol | 4.2.1.59 | - | -
EAR8M10x: 8-methyl-trans-dec-2-enoyl-ACPNAD+ oxidoreductase (A-specific) | 8-methyl-trans-dec-2-enoyl-ACP + H+ + NADH => 8-methyl-decanoyl-ACP + NAD+ | cytosol | 1.3.1.9 | g.216424.CDS.1240 | -
3OAS8M10: 8-methyl-decanoyl-ACPmalonyl-[acyl-carrier-protein] C-acyltransferase (decarboxylating) | 8-methyl-decanoyl-ACP + H+ + Malonyl-[acyl-carrier protein] => 10-methyl-3-oxo-dodecanoyl-ACP + acyl carrier protein + CO2 | cytosol | 2.3.1.41 | g.216424.CDS.3021 and (g.216424.CDS.2460 or g.216424.CDS.3137 or g.216424.CDS.3117 or g.216424.CDS.3247) | -
3OAR10M12: 10-methyl-3-oxo-dodecanoyl-ACPNADP+ oxidoreductase | 10-methyl-3-oxo-dodecanoyl-ACP + H+ + NADPH <=> 10-methyl-3-hydroxy-dodecanoyl-ACP + NADP+ | cytosol | 1.1.1.100 | g.216424.CDS.1726 or g.216424.CDS.1499 or g.216424.CDS.584 or g.216424.CDS.1143 or g.216424.CDS.1110 or g.216424.CDS.878 | -
3HAD10M12: 10-methyl-3-hydroxy-dodecanoyl-ACP hydro-lyase | 10-methyl-3-hydroxy-dodecanoyl-ACP => 10-methyl-trans-dodec-2-enoyl-ACP + H2O | cytosol | 4.2.1.59 | - | -
EAR10M12x: 10-methyl-trans-dodec-2-enoyl-ACPNAD+ oxidoreductase (A-specific) | 10-methyl-trans-dodec-2-enoyl-ACP + H+ + NADH => 10-methyl-dodecanoyl-ACP + NAD+ | cytosol | 1.3.1.9 | g.216424.CDS.1240 | -
3OAS10M12: 10-methyl-dodecanoyl-ACPmalonyl-[acyl-carrier-protein] C-acyltransferase (decarboxylating) | 10-methyl-dodecanoyl-ACP + H+ + Malonyl-[acyl-carrier protein] => 12-methyl-3-oxo-tetra-decanoyl-ACP + acyl carrier protein + CO2 | cytosol | 2.3.1.41 | g.216424.CDS.3021 and (g.216424.CDS.2460 or g.216424.CDS.3137 or g.216424.CDS.3117 or g.216424.CDS.3247) | -
3OAR12M14: 12-methyl-3-oxo-tetra-decanoyl-ACPNADP+ oxidoreductase | 12-methyl-3-oxo-tetra-decanoyl-ACP + H+ + NADPH <=> 12-methyl-3-hydroxy-tetra-decanoyl-ACP + NADP+ | cytosol | 1.1.1.100 | g.216424.CDS.1726 or g.216424.CDS.878 or g.216424.CDS.584 or g.216424.CDS.1143 or g.216424.CDS.1110 or g.216424.CDS.1499 | -
3HAD12M14: 12-methyl-3-hydroxy-tetra-decanoyl-ACP hydro-lyase | 12-methyl-3-hydroxy-tetra-decanoyl-ACP => 12-methyl-trans-tetra-dec-2-enoyl-ACP + H2O | cytosol | 4.2.1.59 | - | -
EAR12M14x: 12-methyl-trans-tetra-dec-2-enoyl-ACPNAD+ oxidoreductase (A-specific) | 12-methyl-trans-tetra-dec-2-enoyl-ACP + H+ + NADH => 12-methyl-tetra-decanoyl-ACP + NAD+ | cytosol | 1.3.1.9 | g.216424.CDS.1240 | -
3OAS12M14: 12-methyl-tetra-decanoyl-ACPmalonyl-[acyl-carrier-protein] C-acyltransferase (decarboxylating) | 12-methyl-tetra-decanoyl-ACP + H+ + Malonyl-[acyl-carrier protein] => 14-methyl-3-oxo-hexa-decanoyl-ACP + acyl carrier protein + CO2 | cytosol | 2.3.1.41 | (g.216424.CDS.2460 or g.216424.CDS.3137 or g.216424.CDS.3117 or g.216424.CDS.3247) and g.216424.CDS.3021 | -
3OAR14M16: 14-methyl-3-oxo-hexa-decanoyl-ACPNADP+ oxidoreductase | 14-methyl-3-oxo-hexa-decanoyl-ACP + H+ + NADPH <=> 14-methyl-3-hydroxy-hexa-decanoyl-ACP + NADP+ | cytosol | 1.1.1.100 | g.216424.CDS.1110 or g.216424.CDS.1143 or g.216424.CDS.584 or g.216424.CDS.1499 or g.216424.CDS.878 or g.216424.CDS.1726 | -
3HAD14M16: 14-methyl-3-hydroxy-hexa-decanoyl-ACP hydro-lyase | 14-methyl-3-hydroxy-hexa-decanoyl-ACP => 14-methyl-trans-hexa-dec-2-enoyl-ACP + H2O | cytosol | 4.2.1.59 | - | -
EAR14M16x: 14-methyl-trans-hexa-dec-2-enoyl-ACPNAD+ oxidoreductase (A-specific) | 14-methyl-trans-hexa-dec-2-enoyl-ACP + H+ + NADH => 14-methyl-hexa-decanoyl-ACP + NAD+ | cytosol | 1.3.1.9 | g.216424.CDS.1240 | -
EAR100x: enoyl-[acyl-carrier-protein] reductase (NADH) (n-C10:0) | H+ + NADH + trans-Dec-2-enoyl-[acyl-carrier protein] => Decanoyl-ACP (n-C10:0ACP) + NAD+ | cytosol | 1.3.1.9 | g.216424.CDS.1240 | -
3OAS120: 3-oxoacyl-[acyl-carrier-protein] synthase (n-C12:0) | Decanoyl-ACP (n-C10:0ACP) + H+ + Malonyl-[acyl-carrier protein] => 3-Oxododecanoyl-[acyl-carrier protein] + acyl carrier protein + CO2 | cytosol | 2.3.1.41 | (g.216424.CDS.3247 or g.216424.CDS.3137 or g.216424.CDS.3117 or g.216424.CDS.2460) and g.216424.CDS.3021 | -
3OAR120: 3-oxoacyl-[acyl-carrier-protein] reductase (n-C12:0) | 3-Oxododecanoyl-[acyl-carrier protein] + H+ + NADPH <=> (R)-3-Hydroxydodecanoyl-[acyl-carrier protein] + NADP+ | cytosol | 1.1.1.100 | g.216424.CDS.1726 or g.216424.CDS.878 or g.216424.CDS.1499 or g.216424.CDS.1143 or g.216424.CDS.1110 or g.216424.CDS.584 | -
EAR10M11x: 10-methyl-trans-undec-2-enoyl-ACPNAD+ oxidoreductase (A-specific) | 10-methyl-trans-undec-2-enoyl-ACP + H+ + NADH => 10-methyl-undecanoyl-ACP + NAD+ | cytosol | 1.3.1.9 | g.216424.CDS.1240 | -
3OAS10M11: 10-methyl-undecanoyl-ACPmalonyl-[acyl-carrier-protein] C-acyltransferase (decarboxylating) | 10-methyl-undecanoyl-ACP + H+ + Malonyl-[acyl-carrier protein] => 12-methyl-3-oxo-tridecanoyl-ACP + acyl carrier protein + CO2 | cytosol | 2.3.1.41 | g.216424.CDS.3021 and (g.216424.CDS.3137 or g.216424.CDS.3247 or g.216424.CDS.3117 or g.216424.CDS.2460) | -
3OAR12M13: 12-methyl-3-oxo-tridecanoyl-ACPNADP+ oxidoreductase | 12-methyl-3-oxo-tridecanoyl-ACP + H+ + NADPH <=> 12-methyl-3-hydroxy-tridecanoyl-ACP + NADP+ | cytosol | 1.1.1.100 | g.216424.CDS.1726 or g.216424.CDS.1499 or g.216424.CDS.584 or g.216424.CDS.1143 or g.216424.CDS.1110 or g.216424.CDS.878 | -
EAR120x: enoyl-[acyl-carrier-protein] reductase (NADH) (n-C12:0) | H+ + NADH + trans-Dodec-2-enoyl-[acyl-carrier protein] => Dodecanoyl-ACP (n-C12:0ACP) + NAD+ | cytosol | 1.3.1.9 | g.216424.CDS.1240 | -
3OAS140: 3-oxoacyl-[acyl-carrier-protein] synthase (n-C14:0) | Dodecanoyl-ACP (n-C12:0ACP) + H+ + Malonyl-[acyl-carrier protein] => 3-Oxotetradecanoyl-[acyl-carrier protein] + acyl carrier protein + CO2 | cytosol | 2.3.1.41 | g.216424.CDS.3021 and (g.216424.CDS.3117 or g.216424.CDS.3137 or g.216424.CDS.3247 or g.216424.CDS.2460) | -
3OAR140: 3-oxoacyl-[acyl-carrier-protein] reductase (n-C14:0) | 3-Oxotetradecanoyl-[acyl-carrier protein] + H+ + NADPH <=> (R)-3-Hydroxytetradecanoyl-[acyl-carrier protein] + NADP+ | cytosol | 1.1.1.100 | g.216424.CDS.878 or g.216424.CDS.1499 or g.216424.CDS.1143 or g.216424.CDS.1110 or g.216424.CDS.584 or g.216424.CDS.1726 | -
EAR12M13x: 12-methyl-trans-tridec-2-enoyl-ACPNAD+ oxidoreductase (A-specific) | 12-methyl-trans-tridec-2-enoyl-ACP + H+ + NADH => 12-methyl-tridecanoyl-ACP + NAD+ | cytosol | 1.3.1.9 | g.216424.CDS.1240 | -
3OAS12M13: 12-methyl-tridecanoyl-ACPmalonyl-[acyl-carrier-protein] C-acyltransferase (decarboxylating) | 12-methyl-tridecanoyl-ACP + H+ + Malonyl-[acyl-carrier protein] => 14-methyl-3-oxo-pentadecanoyl-ACP + acyl carrier protein + CO2 | cytosol | 2.3.1.41 | g.216424.CDS.3021 and (g.216424.CDS.3247 or g.216424.CDS.3137 or g.216424.CDS.3117 or g.216424.CDS.2460) | -
3OAR14M15: 14-methyl-3-oxo-pentadecanoyl-ACPNADP+ oxidoreductase | 14-methyl-3-oxo-pentadecanoyl-ACP + H+ + NADPH <=> 14-methyl-3-hydroxy-pentadecanoyl-ACP + NADP+ | cytosol | 1.1.1.100 | g.216424.CDS.1726 or g.216424.CDS.878 or g.216424.CDS.584 or g.216424.CDS.1143 or g.216424.CDS.1110 or g.216424.CDS.1499 | -
EAR140x: enoyl-[acyl-carrier-protein] reductase (NADH) (n-C14:0) | H+ + NADH + trans-Tetradec-2-enoyl-[acyl-carrier protein] => Myristoyl-ACP (n-C14:0ACP) + NAD+ | cytosol | 1.3.1.9 | g.216424.CDS.1240 | -
3OAS160: 3-oxoacyl-[acyl-carrier-protein] synthase (n-C16:0) | H+ + Malonyl-[acyl-carrier protein] + Myristoyl-ACP (n-C14:0ACP) => 3-Oxohexadecanoyl-[acyl-carrier protein] + acyl carrier protein + CO2 | cytosol | 2.3.1.41 | (g.216424.CDS.3117 or g.216424.CDS.3137 or g.216424.CDS.3247 or g.216424.CDS.2460) and g.216424.CDS.3021 | -
3OAR160: 3-oxoacyl-[acyl-carrier-protein] reductase (n-C16:0) | 3-Oxohexadecanoyl-[acyl-carrier protein] + H+ + NADPH <=> R-3-hydroxypalmitoyl-[acyl-carrier protein] + NADP+ | cytosol | 1.1.1.100 | g.216424.CDS.1143 or g.216424.CDS.584 or g.216424.CDS.1110 or g.216424.CDS.1499 or g.216424.CDS.878 or g.216424.CDS.1726 | -
EAR14M15x: 14-methyl-trans-pentadec-2-enoyl-ACPNAD+ oxidoreductase (A-specific) | 14-methyl-trans-pentadec-2-enoyl-ACP + H+ + NADH => 14-methyl-pentadecanoyl-ACP + NAD+ | cytosol | 1.3.1.9 | g.216424.CDS.1240 | -
EAR160x: enoyl-[acyl-carrier-protein] reductase (NADH) (n-C16:0) | H+ + NADH + trans-Hexadec-2-enoyl-[acyl-carrier protein] => NAD+ + Palmitoyl-ACP (n-C16:0ACP) | cytosol | 1.3.1.9 | g.216424.CDS.1240 | -
3OAS180: 3-oxoacyl-[acyl-carrier-protein] synthase (n-C18:0) | H+ + Malonyl-[acyl-carrier protein] + Palmitoyl-ACP (n-C16:0ACP) => 3-Oxooctadecanoyl-[acyl-carrier protein] + acyl carrier protein + CO2 | cytosol | 2.3.1.41 | (g.216424.CDS.3247 or g.216424.CDS.3137 or g.216424.CDS.3117 or g.216424.CDS.2460) and g.216424.CDS.3021 | -
3OAR180: 3-oxoacyl-[acyl-carrier-protein] reductase (n-C18:0) | 3-Oxooctadecanoyl-[acyl-carrier protein] + H+ + NADPH <=> (R)-3-Hydroxyoctadecanoyl-[acyl-carrier protein] + NADP+ | cytosol | 1.1.1.100 | g.216424.CDS.878 or g.216424.CDS.1499 or g.216424.CDS.1143 or g.216424.CDS.584 or g.216424.CDS.1110 or g.216424.CDS.1726 | -
EAR180x: enoyl-[acyl-carrier-protein] reductase (NADH) (n-C18:0) | H+ + NADH + trans-octadec-2-enoyl-[acyl-carrier protein] => NAD+ + Octadecanoyl-ACP (n-C18:0ACP) | cytosol | 1.3.1.9 | g.216424.CDS.1240 | -
EAR40x: enoyl-[acyl-carrier-protein] reductase (NADH) (n-C4:0) | But-2-enoyl-[acyl-carrier protein] + H+ + NADH => Butyryl-ACP (n-C4:0ACP) + NAD+ | cytosol | 1.3.1.9 | g.216424.CDS.1240 | -
3OAS60: 3-oxoacyl-[acyl-carrier-protein] synthase (n-C6:0) | Butyryl-ACP (n-C4:0ACP) + H+ + Malonyl-[acyl-carrier protein] => 3-Oxohexanoyl-[acyl-carrier protein] + acyl carrier protein + CO2 | cytosol | 2.3.1.41 | (g.216424.CDS.2460 or g.216424.CDS.3247 or g.216424.CDS.3137 or g.216424.CDS.3117) and g.216424.CDS.3021 | -
3OAR60: 3-oxoacyl-[acyl-carrier-protein] reductase (n-C6:0) | 3-Oxohexanoyl-[acyl-carrier protein] + H+ + NADPH <=> (R)-3-Hydroxyhexanoyl-[acyl-carrier protein] + NADP+ | cytosol | 1.1.1.100 | g.216424.CDS.878 or g.216424.CDS.1499 or g.216424.CDS.1110 or g.216424.CDS.1143 or g.216424.CDS.584 or g.216424.CDS.1726 | -
EAR4M5x: 4-methyl-trans-pent-2-enoyl-ACPNAD+ oxidoreductase (A-specific) | 4-methyl-trans-pent-2-enoyl-ACP + H+ + NADH => 4-methyl-pentanoyl-ACP + NAD+ | cytosol | 1.3.1.9 | g.216424.CDS.1240 | -
3OAS4M5: 4-methyl-pentanoyl-ACPmalonyl-[acyl-carrier-protein] C-acyltransferase (decarboxylating) | 4-methyl-pentanoyl-ACP + H+ + Malonyl-[acyl-carrier protein] => 6-methyl-3-oxo-heptanoyl-ACP + acyl carrier protein + CO2 | cytosol | 2.3.1.41 | g.216424.CDS.3021 and (g.216424.CDS.2460 or g.216424.CDS.3137 or g.216424.CDS.3117 or g.216424.CDS.3247) | -
3OAR6M7: 6-methyl-3-oxo-heptanoyl-ACPNADP+ oxidoreductase | 6-methyl-3-oxo-heptanoyl-ACP + H+ + NADPH <=> 6-methyl-3-hydroxy-heptanoyl-ACP + NADP+ | cytosol | 1.1.1.100 | g.216424.CDS.1726 or g.216424.CDS.1110 or g.216424.CDS.1143 or g.216424.CDS.584 or g.216424.CDS.1499 or g.216424.CDS.878 | -
EAR60x: enoyl-[acyl-carrier-protein] reductase (NADH) (n-C6:0) | H+ + NADH + trans-Hex-2-enoyl-[acyl-carrier protein] => Hexanoyl-ACP (n-C6:0ACP) + NAD+ | cytosol | 1.3.1.9 | g.216424.CDS.1240 | -
3OAS80: 3-oxoacyl-[acyl-carrier-protein] synthase (n-C8:0) | H+ + Hexanoyl-ACP (n-C6:0ACP) + Malonyl-[acyl-carrier protein] => 3-Oxooctanoyl-[acyl-carrier protein] + acyl carrier protein + CO2 | cytosol | 2.3.1.41 | (g.216424.CDS.3137 or g.216424.CDS.3247 or g.216424.CDS.3117 or g.216424.CDS.2460) and g.216424.CDS.3021 | -
3OAR80: 3-oxoacyl-[acyl-carrier-protein] reductase (n-C8:0) | 3-Oxooctanoyl-[acyl-carrier protein] + H+ + NADPH <=> (R)-3-Hydroxyoctanoyl-[acyl-carrier protein] + NADP+ | cytosol | 1.1.1.100 | g.216424.CDS.1143 or g.216424.CDS.1110 or g.216424.CDS.584 or g.216424.CDS.1499 or g.216424.CDS.878 or g.216424.CDS.1726 | -
EAR6M7x: 6-methyl-trans-hept-2-enoyl-ACPNAD+ oxidoreductase (A-specific) | 6-methyl-trans-hept-2-enoyl-ACP + H+ + NADH => 6-methyl-heptanoyl-ACP + NAD+ | cytosol | 1.3.1.9 | g.216424.CDS.1240 | -
3OAS6M7: 6-methyl-heptanoyl-ACPmalonyl-[acyl-carrier-protein] C-acyltransferase (decarboxylating) | 6-methyl-heptanoyl-ACP + H+ + Malonyl-[acyl-carrier protein] => 8-methyl-3-oxo-nonanoyl-ACP + acyl carrier protein + CO2 | cytosol | 2.3.1.41 | g.216424.CDS.3021 and (g.216424.CDS.3137 or g.216424.CDS.3117 or g.216424.CDS.3247 or g.216424.CDS.2460) | -
3OAR8M9: 8-methyl-3-oxo-nonanoyl-ACPNADP+ oxidoreductase | 8-methyl-3-oxo-nonanoyl-ACP + H+ + NADPH <=> 8-methyl-3-hydroxy-nonanoyl-ACP + NADP+ | cytosol | 1.1.1.100 | g.216424.CDS.1726 or g.216424.CDS.1143 or g.216424.CDS.1110 or g.216424.CDS.584 or g.216424.CDS.1499 or g.216424.CDS.878 | -
EAR80x: enoyl-[acyl-carrier-protein] reductase (NADH) (n-C8:0) | H+ + NADH + trans-Oct-2-enoyl-[acyl-carrier protein] => NAD+ + Octanoyl-ACP (n-C8:0ACP) | cytosol | 1.3.1.9 | g.216424.CDS.1240 | -
3OAS100: 3-oxoacyl-[acyl-carrier-protein] synthase (n-C10:0) | H+ + Malonyl-[acyl-carrier protein] + Octanoyl-ACP (n-C8:0ACP) => 3-Oxodecanoyl-[acyl-carrier protein] + acyl carrier protein + CO2 | cytosol | 2.3.1.41 | (g.216424.CDS.2460 or g.216424.CDS.3137 or g.216424.CDS.3117 or g.216424.CDS.3247) and g.216424.CDS.3021 | -
3OAR100: 3-oxoacyl-[acyl-carrier-protein] reductase (n-C10:0) | 3-Oxodecanoyl-[acyl-carrier protein] + H+ + NADPH <=> (R)-3-Hydroxydecanoyl-[acyl-carrier protein] + NADP+ | cytosol | 1.1.1.100 | g.216424.CDS.878 or g.216424.CDS.1499 or g.216424.CDS.1143 or g.216424.CDS.1110 or g.216424.CDS.584 or g.216424.CDS.1726 | -
EAR8M9x: 8-methyl-trans-non-2-enoyl-ACPNAD+ oxidoreductase (A-specific) | 8-methyl-trans-non-2-enoyl-ACP + H+ + NADH => 8-methyl-nonanoyl-ACP + NAD+ | cytosol | 1.3.1.9 | g.216424.CDS.1240 | -
3OAS8M9: 8-methyl-nonanoyl-ACPmalonyl-[acyl-carrier-protein] C-acyltransferase (decarboxylating) | 8-methyl-nonanoyl-ACP + H+ + Malonyl-[acyl-carrier protein] => 10-methyl-3-oxo-undecanoyl-ACP + acyl carrier protein + CO2 | cytosol | 2.3.1.41 | (g.216424.CDS.2460 or g.216424.CDS.3117 or g.216424.CDS.3137 or g.216424.CDS.3247) and g.216424.CDS.3021 | -
3OAR10M11: 10-methyl-3-oxo-undecanoyl-ACPNADP+ oxidoreductase | 10-methyl-3-oxo-undecanoyl-ACP + H+ + NADPH <=> 10-methyl-3-hydroxy-undecanoyl-ACP + NADP+ | cytosol | 1.1.1.100 | g.216424.CDS.1726 or g.216424.CDS.1499 or g.216424.CDS.584 or g.216424.CDS.1143 or g.216424.CDS.1110 or g.216424.CDS.878 | -
ECOAH12: 3-hydroxyacyl-CoA dehydratase (3-hydroxyisobutyryl-CoA) | 2-Methylprop-2-enoyl-CoA + H2O => (S)-3-Hydroxyisobutyryl-CoA | cytosol | 4.2.1.17 | g.216424.CDS.168 | -
ECOAH9: 2-Methylprop-2-enoyl-CoA (2-Methylbut-2-enoyl-CoA) | 2-methylcrotonoyl-CoA(4-) + H2O <=> (2S,3S)-3-hydroxy-2-methylbutanoyl-CoA(4-) | cytosol | 4.2.1.17 | g.216424.CDS.168 | -
HACD9: 3-hydroxyacyl-CoA dehydrogenase (2-Methylacetoacetyl-CoA) | (2S,3S)-3-hydroxy-2-methylbutanoyl-CoA(4-) + NAD+ <=> 2-methylacetoacetyl-CoA(4-) + H+ + NADH | cytosol | 1.1.1.35 | ((g.216424.CDS.1459 or g.216424.CDS.168) and unknown gene) or (g.216424.CDS.168 or g.216424.CDS.1459) | -
FACOAL140: fatty-acid--CoA ligase (tetradecanoate) | ATP + CoA + tetradecanoate (n-C14:0) <=> AMP + Diphosphate + Tetradecanoyl-CoA (n-C14:0CoA) | cytosol | - | g.216424.CDS.3200 or g.216424.CDS.1313 or g.216424.CDS.2387 or g.216424.CDS.2947 | -
FACOAL160i: C160 Fatty Acid Activation | ATP + CoA + Hexadecanoate (n-C16:0) => AMP + Palmitoyl-CoA (n-C16:0CoA) + Diphosphate | cytosol | 6.2.1.3 | g.216424.CDS.2387 or g.216424.CDS.2947 or g.216424.CDS.3200 or g.216424.CDS.1313 | -
FACOAL161: Fatty-Acid- Coenzyme A Ligase (Hexadecenoate) | ATP + CoA + Hexadecenoate (n-C16:1) <=> AMP + Hexadecenoyl-CoA (n-C16:1CoA) + Diphosphate | cytosol | - | g.216424.CDS.2947 or g.216424.CDS.2387 or g.216424.CDS.3200 or g.216424.CDS.1313 | -
FACOAL180i: C180 Fatty Acid Activation | ATP + CoA + octadecanoate (n-C18:0) => AMP + Diphosphate + Stearoyl-CoA (n-C18:0CoA) | cytosol | 6.2.1.3 | g.216424.CDS.2387 or g.216424.CDS.2947 or g.216424.CDS.1313 or g.216424.CDS.3200 | -
FACOAL181i: C181 Fatty Acid Activation | ATP + CoA + octadecenoate (n-C18:1) => AMP + Octadecenoyl-CoA (n-C18:1CoA) + Diphosphate | cytosol | 6.2.1.3 | g.216424.CDS.2387 or g.216424.CDS.2947 or g.216424.CDS.3200 or g.216424.CDS.1313 | -
FACOALAI15: fatty-acid--CoA ligase (ANTEISO15) | ATP + CoA + Fatty acid (Anteiso-C15:0) <=> fa4coa,Anteiso-C15:0 CoA Anteisopentadecanoyl-CoA + AMP + Diphosphate | cytosol | 6.2.1.3 | g.216424.CDS.3200 or g.216424.CDS.1313 or g.216424.CDS.2947 or g.216424.CDS.2387 | -
FACOALAI17: fatty-acid--CoA ligase (ANTEISO17) | ATP + CoA + Fatty acid (Anteiso-C17:0) <=> fa12coa,Anteiso-C17:0 CoA Anteisoheptadecanoyl-CoA + AMP + Diphosphate | cytosol | 6.2.1.3 | g.216424.CDS.2947 or g.216424.CDS.2387 or g.216424.CDS.1313 or g.216424.CDS.3200 | -
FACOALI14: fatty-acid--CoA ligase (ISO14) | ATP + CoA + Fatty acid (Iso-C14:0) <=> AMP + fa1coa,Iso-C14:0 CoA Isotetradecanoyl-CoA + Diphosphate | cytosol | 6.2.1.3 | g.216424.CDS.3200 or g.216424.CDS.1313 or g.216424.CDS.2947 or g.216424.CDS.2387 | -
FACOALI15: fatty-acid--CoA ligase (ISO15) | ATP + CoA + Fatty acid (Iso-C15:0) <=> AMP + fa3coa,Iso-C15:0 CoA Isopentadecanoyl-CoA + Diphosphate | cytosol | 6.2.1.3 | g.216424.CDS.3200 or g.216424.CDS.1313 or g.216424.CDS.2947 or g.216424.CDS.2387 | -
FACOALI16: fatty-acid--CoA ligase (ISO16) | ATP + CoA + Fatty acid (iso-C16:0) <=> AMP + fa6coa,Iso-C16:0 CoA Isohexadecanoyl-CoA + Diphosphate | cytosol | 6.2.1.3 | g.216424.CDS.3200 or g.216424.CDS.1313 or g.216424.CDS.2387 or g.216424.CDS.2947 | -
FACOALI17: fatty-acid--CoA ligase (ISO17) | ATP + CoA + Fatty acid (Iso-C17:0) <=> AMP + fa11coa, Iso-C17:0 CoA Isoheptadecanoyl-CoA + Diphosphate | cytosol | 6.2.1.3 | g.216424.CDS.1313 or g.216424.CDS.3200 or g.216424.CDS.2387 or g.216424.CDS.2947 | -
HACD1: 3-hydroxyacyl-CoA dehydrogenase (acetoacetyl-CoA) | Acetoacetyl-CoA + H+ + NADH <=> (S)-3-hydroxybutanoyl-CoA(4-) + NAD+ | cytosol | 1.1.1.35 | (unknown gene and (g.216424.CDS.1459 or g.216424.CDS.168)) or (g.216424.CDS.1459 or g.216424.CDS.168) | -
ECOAH1: 3-hydroxyacyl-CoA dehydratase (3-hydroxybutanoyl-CoA) | (S)-3-hydroxybutanoyl-CoA(4-) <=> crotonoyl-CoA(4-) + H2O | cytosol | 4.2.1.17 | g.216424.CDS.168 | -
HACD2: 3-hydroxyacyl-CoA dehydrogenase (3-oxohexanoyl-CoA) | 3-Oxohexanoyl-CoA + H+ + NADH <=> (S)-3-Hydroxyhexanoyl-CoA + NAD+ | cytosol | 1.1.1.35 | (unknown gene and (g.216424.CDS.168 or g.216424.CDS.1459)) or (g.216424.CDS.1459 or g.216424.CDS.168) | -
HACD3: 3-hydroxyacyl-CoA dehydrogenase (3-oxooctanoyl-CoA) | 3-Oxooctanoyl-CoA + H+ + NADH <=> (S)-3-Hydroxyoctanoyl-CoA + NAD+ | cytosol | 1.1.1.35 | (unknown gene and (g.216424.CDS.168 or g.216424.CDS.1459)) or (g.216424.CDS.168 or g.216424.CDS.1459) | -
ECOAH3: 3-hydroxyacyl-CoA dehydratase (3-hydroxyoctanoyl-CoA) | (S)-3-Hydroxyoctanoyl-CoA <=> H2O + trans-Oct-2-enoyl-CoA | cytosol | 4.2.1.17 | g.216424.CDS.168 | -
ACOAD3rev: acyl-CoA dehydrogenase (octanoyl-CoA), reversed | H+ + NADH + trans-Oct-2-enoyl-CoA => NAD+ + Octanoyl-CoA (n-C8:0CoA) | cytosol | 1.3.8.7, 1.3.8.8 | g.216424.CDS.2959 | -
HACD4: 3-hydroxyacyl-CoA dehydrogenase (3-oxodecanoyl-CoA) | 3-Oxodecanoyl-CoA + H+ + NADH <=> (S)-3-Hydroxydecanoyl-CoA + NAD+ | cytosol | 1.1.1.35 | ((g.216424.CDS.1459 or g.216424.CDS.168) and unknown gene) or (g.216424.CDS.1459 or g.216424.CDS.168) | -
ECOAH4: 3-hydroxyacyl-CoA dehydratase (3-hydroxydecanoyl-CoA) | (S)-3-Hydroxydecanoyl-CoA <=> trans-Dec-2-enoyl-CoA + H2O | cytosol | 4.2.1.17 | g.216424.CDS.168 | -
ACOAD4rev: acyl-CoA dehydrogenase (decanoyl-CoA), reversed | trans-Dec-2-enoyl-CoA + H+ + NADH => Decanoyl-CoA (n-C10:0CoA) + NAD+ | cytosol | 1.3.8.7, 1.3.8.8 | g.216424.CDS.2959 | -
HACD5: 3-hydroxyacyl-CoA dehydrogenase (3-oxododecanoyl-CoA) | 3-Oxododecanoyl-CoA + H+ + NADH <=> (S)-3-Hydroxydodecanoyl-CoA + NAD+ | cytosol | 1.1.1.35 | (unknown gene and (g.216424.CDS.1459 or g.216424.CDS.168)) or (g.216424.CDS.1459 or g.216424.CDS.168) | -
ECOAH5: 3-hydroxyacyl-CoA dehydratase (3-hydroxydodecanoyl-CoA) | (S)-3-Hydroxydodecanoyl-CoA <=> trans-Dodec-2-enoyl-CoA + H2O | cytosol | 4.2.1.17 | g.216424.CDS.168 | -
ACOAD5rev: acyl-CoA dehydrogenase (dodecanoyl-CoA), reversed | trans-Dodec-2-enoyl-CoA + H+ + NADH => Dodecanoyl-CoA (n-C12:0CoA) + NAD+ | cytosol | 1.3.8.7, 1.3.8.8 | g.216424.CDS.2959 | -
HACD6: 3-hydroxyacyl-CoA dehydrogenase (3-oxotetradecanoyl-CoA) | 3-Oxotetradecanoyl-CoA + H+ + NADH <=> (S)-3-Hydroxytetradecanoyl-CoA + NAD+ | cytosol | 1.1.1.35 | (unknown gene and (g.216424.CDS.1459 or g.216424.CDS.168)) or (g.216424.CDS.1459 or g.216424.CDS.168) | -
ECOAH6: 3-hydroxyacyl-CoA dehydratase (3-hydroxytetradecanoyl-CoA) | (S)-3-Hydroxytetradecanoyl-CoA <=> H2O + trans-Tetradec-2-enoyl-CoA | cytosol | 4.2.1.17 | g.216424.CDS.168 | -
ACOAD6rev: acyl-CoA dehydrogenase (tetradecanoyl-CoA), reversed | H+ + NADH + trans-Tetradec-2-enoyl-CoA => NAD+ + Tetradecanoyl-CoA (n-C14:0CoA) | cytosol | 1.3.8.7, 1.3.8.8 | g.216424.CDS.2959 | -
HACD7: 3-hydroxyacyl-CoA dehydrogenase (3-oxohexadecanoyl-CoA) | 3-oxopalmitoyl-CoA(4-) + H+ + NADH <=> (S)-3-Hydroxyhexadecanoyl-CoA + NAD+ | cytosol | 1.1.1.35 | (unknown gene and (g.216424.CDS.168 or g.216424.CDS.1459)) or (g.216424.CDS.168 or g.216424.CDS.1459) | -
ECOAH7: 3-hydroxyacyl-CoA dehydratase (3-hydroxyhexadecanoyl-CoA) | (S)-3-Hydroxyhexadecanoyl-CoA <=> H2O + trans-Hexadec-2-enoyl-CoA | cytosol | 4.2.1.17 | g.216424.CDS.168 | -
ACOAD7i: acyl-CoA dehydrogenase (hexadecanoyl-CoA), irreversible | H+ + trans-Hexadec-2-enoyl-CoA + NADH => NAD+ + Palmitoyl-CoA (n-C16:0CoA) | cytosol | 1.3.8.7, 1.3.8.8 | g.216424.CDS.2959 | -
HADPCOADH3: 3-hydroxyadipyl-CoA dehydrogenase (NADH) | (3S)-3-Hydroxyadipyl-CoA + NAD+ => H+ + NADH + 3-Oxoadipyl-CoA | cytosol | 1.1.1.35 | (unknown gene and (g.216424.CDS.1459 or g.216424.CDS.168)) or (g.216424.CDS.1459 or g.216424.CDS.168) | -
KAS14: beta-ketoacyl-ACP synthase | Acetyl-ACP + H+ + Malonyl-[acyl-carrier protein] => acyl carrier protein + Acetoacetyl-ACP + CO2 | cytosol | 2.3.1.41 | (g.216424.CDS.3137 or g.216424.CDS.3117 or g.216424.CDS.3247 or g.216424.CDS.2460) and g.216424.CDS.3021 | -
3OAR40: 3-oxoacyl-[acyl-carrier-protein] reductase (n-C4:0) | Acetoacetyl-ACP + H+ + NADPH <=> (3R)-3-Hydroxyacyl-[acyl-carrier protein] + NADP+ | cytosol | 1.1.1.100 | g.216424.CDS.584 or g.216424.CDS.1143 or g.216424.CDS.1110 or g.216424.CDS.1499 or g.216424.CDS.878 or g.216424.CDS.1726 | -

Genes: g.216424.CDS.878, g.216424.CDS.1499, g.216424.CDS.1143, g.216424.CDS.1110, g.216424.CDS.584, g.216424.CDS.1726, g.216424.CDS.2460, g.216424.CDS.3137, g.216424.CDS.3117, g.216424.CDS.3247, g.216424.CDS.3021, g.216424.CDS.2959, g.216424.CDS.1240, g.216424.CDS.168, g.216424.CDS.3200, g.216424.CDS.1313, g.216424.CDS.2387, g.216424.CDS.2947, g.216424.CDS.1459